# Tryptophan metabolism - Pyrococcus sp. ST04
KEGG pathway pys00380
Organism: Pyrococcus sp. ST04 (Prokaryotes > Archaea > Methanobacteriota > Pyrococcus)
Projected from a reference pathway through KEGG orthologs, so not all of it need apply to this organism.
Class: Metabolism > Amino acid metabolism

Reactions
* (Indol-3-yl)acetamide => Indole-3-acetate. (Indol-3-yl)acetamide + H2O <=> Indole-3-acetate + Ammonia (R03096, EC 3.5.1.4). Catalysed by amidase: Py04_0779.
* Acetoacetyl-CoA => Acetyl-CoA. 2 Acetyl-CoA <=> CoA + Acetoacetyl-CoA (R00238, EC 2.3.1.9). Catalysed by acetyl-CoA C-acetyltransferase: Py04_1084.

Compounds on the reference map, across all species
Acetyl-CoA; L-Tryptophan; Anthranilate; 2-Oxoadipate; L-Kynurenine; Indolepyruvate; Acetoacetyl-CoA; Tryptamine; Indole; Glutaryl-CoA; 3-Hydroxyanthranilate; Indole-3-acetaldehyde; 5-Hydroxy-L-tryptophan; Serotonin; Crotonoyl-CoA; Indole-3-acetate; Indole-3-ethanol; N-Acetylserotonin; 7,8-Dihydroxykynurenate; (S)-3-Hydroxybutanoyl-CoA; 7,8-Dihydro-7,8-dihydroxykynurenate; 4-(2-Aminophenyl)-2,4-dioxobutanoate; Melatonin; 4-Hydroxy-2-quinolinecarboxylic acid; 2-Aminophenol; 2-Aminophenoxazin-3-one; N-Acetylisatin; 2-Aminomuconate; N-Acetylindoxyl; Xanthurenic acid; (Indol-3-yl)acetamide; L-Formylkynurenine; 2,3-Dihydroxyindole; Indole-3-acetaldehyde oxime; 3-Indoleacetonitrile; 3-Hydroxy-L-kynurenine; (Indol-3-yl)glycolaldehyde; gamma-Oxalocrotonate; 2-Formylaminobenzaldehyde; Quinolinate; 2-Aminomuconate semialdehyde; 2-Amino-3-carboxymuconate semialdehyde; 5-Hydroxyindoleacetaldehyde; 5-Hydroxyindoleacetate; 3-Hydroxykynurenamine; 4,8-Dihydroxyquinoline; 5-Hydroxykynurenamine; 4,6-Dihydroxyquinoline; Cinnavalininate; 5-(3'-Carboxy-3'-oxopropenyl)-4,6-dihydroxypicolinate; Formyl-N-acetyl-5-methoxykynurenamine; 6-Hydroxymelatonin; 3-Methylindolepyruvate; 4-(2-Amino-3-hydroxyphenyl)-2,4-dioxobutanoate; 5-Hydroxyindolepyruvate; Formyl-5-hydroxykynurenamine; 5-Hydroxy-N-formylkynurenine; 5-Hydroxykynurenine; 4-(2-Amino-5-hydroxyphenyl)-2,4-dioxobutanoate; Formylanthranilate; 5-(2'-Formylethyl)-4,6-dihydroxypicolinate; 5-(2'-Carboxyethyl)-4,6-dihydroxypicolinate; 5-(3'-Carboxy-3'-oxopropyl)-4,6-dihydroxypicolinate; Indoxyl; 5-Methoxytryptamine; 5-Methoxyindoleacetate; 6-Hydroxykynurenate; 8-Methoxykynurenate; 3-Methoxyanthranilate; 5-Hydroxyindoleacetylglycine; 3-Methyldioxyindole; 2-Formaminobenzoylacetate; Glucobrassicin; N-Methylserotonin; N-Methyltryptamine; Skatole; Picolinic acid; Indolylmethylthiohydroximate; Indolylmethyl-desulfoglucosinolate; S-(Indolylmethylthiohydroximoyl)-L-cysteine; N-Hydroxyl-tryptamine; (R)-(Indol-3-yl)lactate; 2-Oxoindole-3-acetate

Related pathways
* Glycolysis / Gluconeogenesis; Benzoate degradation; Phenylalanine, tyrosine and tryptophan biosynthesis; Aminobenzoate degradation; Nicotinate and nicotinamide metabolism
